# Phagosome - Coccomyxa subellipsoidea
KEGG pathway csl04145
Organism: Coccomyxa subellipsoidea (Eukaryotes > Plants > Green algae > Trebouxiophyceae)
Derived from the reference map by orthology, which does not show that the pathway is active here.
Class: Cellular Processes > Transport and catabolism

Phagocytosis is the process of taking in relatively large particles by a cell, and is a central mechanism in the tissue remodeling, inflammation, and defense against infectious agents. A phagosome is formed when the specific receptors on the phagocyte surface recognize ligands on the particle surface. After formation, nascent phagosomes progressively acquire digestive characteristics. This maturation of phagosomes involves regulated interaction with the other membrane organelles, including recycling endosomes, late endosomes and lysosomes. The fusion of phagosomes and lysosomes releases toxic products that kill most bacteria and degrade them into fragments. However, some bacteria have strategies to escape the bactericidal mechanisms associated with phagocytosis and survive within host phagocytes.

Interactions and regulation (reference wiring, genes placed by orthology):
- COCSUDRAFT_20939 [RAB5A]/COCSUDRAFT_27436 [RAB5A] binds COCSUDRAFT_37386 [PIK3C3].
- COCSUDRAFT_52108 [RAB7A] binds the complex of COCSUDRAFT_31682 [TUBA]/COCSUDRAFT_39871 [TUBA] + COCSUDRAFT_35065 [TUBB]/COCSUDRAFT_47127 [TUBB].
- COCSUDRAFT_31682 [TUBA]/COCSUDRAFT_39871 [TUBA] binds COCSUDRAFT_35065 [TUBB]/COCSUDRAFT_47127 [TUBB].

Genes:
- COCSUDRAFT_41865: hypothetical protein [K08492]
- COCSUDRAFT_29512: R-SNARE protein, Sec22-family [K08517]
- COCSUDRAFT_59312: hypothetical protein [K20131]
- COCSUDRAFT_20939: Rab5a Gtpase domain At 1.05 A resolution [K07887]
- COCSUDRAFT_27436: small rab-related GTPase [K07887]
- COCSUDRAFT_37386: phosphatidylinositol 3-kinase [K00914; EC 2.7.1.137]
- COCSUDRAFT_25960: vacuolar ATP synthase, subunit A [K02145; EC 7.1.2.2]
- COCSUDRAFT_64218: vacuolar ATP synthase subunit B [K02147]
- COCSUDRAFT_64225: vacuolar H+ ATPase V1 sector, subunit C [K02148]
- COCSUDRAFT_28997: hypothetical protein [K02149]
- COCSUDRAFT_25399: vacuolar ATP synthase subunit E [K02150]
- COCSUDRAFT_9239: vacuolar ATP synthase [K02151]
- COCSUDRAFT_66494: transmembrane ATPase [K02152]
- COCSUDRAFT_52641: hypothetical protein [K02153]
- COCSUDRAFT_28885: V0/A0 complex, 116-kDa subunit of ATPase [K02154]
- COCSUDRAFT_27651: vacuolar H+ ATPase V0 sector, subunit D [K02146]
- COCSUDRAFT_17630: vacuolar ATP synthase subunit H [K02144]
- COCSUDRAFT_32039: V-type ATPase [K02155]
- COCSUDRAFT_8240: F1F0 ATP synthase subunit C [K03661]
- COCSUDRAFT_19482: DUF254-domain-containing protein [K20195]
- COCSUDRAFT_63133: hypothetical protein [K27045]
- COCSUDRAFT_52108: Rab7/RabG-family small GTPase [K07897; EC 3.6.5.2]
- COCSUDRAFT_25603: hypothetical protein [K10418]
- COCSUDRAFT_38030: dynein 8 kDa light chain, flagellar outer arm [K10418]
- COCSUDRAFT_83457: hypothetical protein [K10419]
- COCSUDRAFT_9605: dynein light chain 9 [K10420]
- COCSUDRAFT_31682: tubulin alpha chain [K07374]
- COCSUDRAFT_39871: tubulin alpha chain [K07374]
- COCSUDRAFT_35065: beta tubulin [K07375]
- COCSUDRAFT_47127: beta tubulin [K07375]
- COCSUDRAFT_58773: hypothetical protein [K20183]
- COCSUDRAFT_58352: hypothetical protein [K20179]
- COCSUDRAFT_14238: ARM repeat-containing protein [K20184]
- COCSUDRAFT_27692: vacuolar protein sorting-associated protein 16 [K20180]
- COCSUDRAFT_62165: hypothetical protein [K20181]
- COCSUDRAFT_16423: Sec1-like protein [K20182]
- COCSUDRAFT_18161: hypothetical protein [K01365; EC 3.4.22.15]
- COCSUDRAFT_52923: cysteine proteinase [K01365; EC 3.4.22.15]
- COCSUDRAFT_29889: SecY protein [K10956]
- COCSUDRAFT_65897: hypothetical protein [K09481]
- COCSUDRAFT_52925: secE/sec61-gamma protein [K07342]
- COCSUDRAFT_24759: calreticulin 2, calcium-binding protein [K08057]
- COCSUDRAFT_17524: Calreticulin/calnexin [K08054]
- COCSUDRAFT_59264: APG6-domain-containing protein [K08334]
- COCSUDRAFT_61055: hypothetical protein [K21249]
- COCSUDRAFT_258: hypothetical protein [K08333; EC 2.7.11.1]
- COCSUDRAFT_27079: light chain 3 [K08341]
- COCSUDRAFT_55147: peptidase C54 [K08342; EC 3.4.22.-]
- COCSUDRAFT_42980: autophagy protein 5 [K08339]
- COCSUDRAFT_34282: autophagy protein [K08336]
- COCSUDRAFT_47664: WD40 repeat-like protein [K17890]
- COCSUDRAFT_36589: E1-like protein-activating [K08337]
- COCSUDRAFT_12946: autophagocytosis protein [K08343]
- COCSUDRAFT_23167: R-SNARE protein, VAMP72-family [K08515]
- COCSUDRAFT_25771: R-SNARE protein, VAMP72-family [K08515]
- COCSUDRAFT_39277: vesicle-associated membrane protein [K08515]
